A KEGG organism pathway
Organism: Aquipluma nitroreducens (Prokaryotes > Bacteria > Bacteroidota > Aquipluma)
Genes are placed on KEGG's reference pathway by orthology. The organism may not use every step.

## Reactions
* 5-Hydroxy-L-tryptophan => Serotonin. 5-Hydroxy-L-tryptophan <=> Serotonin + CO2 (R02701, EC 4.1.1.28). Catalysed by aromatic-L-amino-acid/L-tryptophan decarboxylase: AQPE_3259.
* L-Tryptophan => Tryptamine. L-Tryptophan <=> Tryptamine + CO2 (R00685, EC 4.1.1.105, 4.1.1.28). Catalysed by aromatic-L-amino-acid/L-tryptophan decarboxylase: AQPE_3259.
* L-Tryptophan => Indole. L-Tryptophan + H2O <=> Indole + Pyruvate + Ammonia (R00673, EC 4.1.99.1). Catalysed by tryptophanase: AQPE_2212.
* (Indol-3-yl)acetamide => Indole-3-acetate. (Indol-3-yl)acetamide + H2O <=> Indole-3-acetate + Ammonia (R03096, EC 3.5.1.4). Catalysed by amidase: AQPE_2082.
* 2-Oxoadipate => Glutaryl-CoA. 2-Oxoadipate + CoA + NAD+ <=> Glutaryl-CoA + CO2 + NADH + H+ (R01933, EC 1.2.1.-). Catalysed by dihydrolipoyl dehydrogenase: AQPE_1388, AQPE_3534; 2-oxoglutarate dehydrogenase E2 component (dihydrolipoamide succinyltransferase): AQPE_0704, AQPE_4975.
* 5-Hydroxykynurenine => 5-Hydroxykynurenamine. 5-Hydroxykynurenamine + CO2 <=> 5-Hydroxykynurenine (R04909, EC 4.1.1.28). Catalysed by aromatic-L-amino-acid/L-tryptophan decarboxylase: AQPE_3259.

The pathway described above: Tryptophan metabolism - Aquipluma nitroreducens
KEGG pathway anf00380
Class: Metabolism > Amino acid metabolism
